A KEGG organism pathway
Organism: Bucephala clangula (common goldeneye) (Eukaryotes > Animals > Birds > Anseriformes)
Genes are placed on KEGG's reference pathway by orthology. The organism may not use every step.
Only part of this genome's gene assignments is listed here.

Reaction sequence 1 (genes listed for only part of it)
1) beta-D-Glucose 6-phosphate => D-Glucono-1,5-lactone 6-phosphate. Reaction R02736 or R10907.
2) D-Glucono-1,5-lactone 6-phosphate => 6-Phospho-D-gluconate. Reaction R02035.
3) 6-Phospho-D-gluconate => D-Ribulose 5-phosphate. 6-Phospho-D-gluconate + NADP+ <=> D-Ribulose 5-phosphate + CO2 + NADPH + H+ (R01528, EC 1.1.1.44). Catalysed by 6-phosphogluconate dehydrogenase: PGD (308451981). Alternatively: 6-Phospho-D-gluconate + NAD+ <=> D-Ribulose 5-phosphate + CO2 + NADH + H+ (R10221, EC 1.1.1.343). Catalysed by 6-phosphogluconate dehydrogenase: PGD.

Further reactions
* D-Fructose 6-phosphate => D-Fructose 1,6-bisphosphate. ATP + D-Fructose 6-phosphate <=> ADP + D-Fructose 1,6-bisphosphate (R00756, EC 2.7.1.11). Catalysed by 6-phosphofructokinase 1: PFKP (308443568), PFKL (308447025), PFKM (308453975).
* D-Fructose 1,6-bisphosphate <=> D-Glyceraldehyde 3-phosphate. D-Fructose 1,6-bisphosphate <=> Glycerone phosphate + D-Glyceraldehyde 3-phosphate (R01068, EC 4.1.2.13). Catalysed by fructose-bisphosphate aldolase, class I: ALDOC (308451638), ALDOB (308455695).
* D-Gluconic acid => 6-Phospho-D-gluconate. ATP + D-Gluconic acid <=> ADP + 6-Phospho-D-gluconate (R01737, EC 2.7.1.12). Catalysed by gluconokinase: IDNK (308454974).
* D-Glucono-1,5-lactone => D-Gluconic acid. D-Glucono-1,5-lactone + H2O <=> D-Gluconic acid (R01519, EC 3.1.1.17). Catalysed by gluconolactonase: LOC308442366 (308442366), LOC308452156 (308452156).
* alpha-D-Ribose 1-phosphate <=> D-Ribose 5-phosphate (R01057, EC 5.4.2.2). Catalysed by phosphoglucomutase: PGM1 (308446706).

This pathway is Pentose phosphate pathway - Bucephala clangula (common goldeneye).
KEGG pathway bcla00030
Class: Metabolism > Carbohydrate metabolism
